Organism: Cyanidioschyzon merolae
Source: MapMan bin assignment (Mercator4 X4, Ensembl Plants 39)

Genes assigned to this bin (1):
- CYME_CMD184C (glycogen phosphorylase)

MapMan bin: Carbohydrate metabolism > starch metabolism > degradation > maltose metabolism > cytosolic alpha-glucan phosphorylase
Identifier: 3.2.2.5.2
Parent bin: Carbohydrate metabolism > starch metabolism > degradation > maltose metabolism
